Tryptophan metabolism - Desulfurella acetivorans
KEGG pathway dav00380
Organism: Desulfurella acetivorans (Prokaryotes > Bacteria > Campylobacterota > Desulfurella)
The steps and any description are KEGG's general ones. This genome's genes are matched to them by orthology.
Class: Metabolism > Amino acid metabolism

[Reactions]
* (Indol-3-yl)acetamide => Indole-3-acetate. (Indol-3-yl)acetamide + H2O <=> Indole-3-acetate + Ammonia (R03096, EC 3.5.1.4). Catalysed by amidase: DESACE_04840.
* Glutaryl-CoA => Crotonoyl-CoA. Glutaryl-CoA + Electron-transferring flavoprotein <=> Crotonoyl-CoA + Reduced electron-transferring flavoprotein + CO2 (R02488, EC 1.3.8.6). Catalysed by glutaryl-CoA dehydrogenase: DESACE_09195.
* Acetoacetyl-CoA => Acetyl-CoA. 2 Acetyl-CoA <=> CoA + Acetoacetyl-CoA (R00238, EC 2.3.1.9). Catalysed by acetyl-CoA C-acetyltransferase: DESACE_06840, DESACE_02745.
